Bacterial chemotaxis - Devosia polycyclovorans
KEGG pathway dpv02030
Organism: Devosia polycyclovorans (Prokaryotes > Bacteria > Alphaproteobacteria > Devosia)
Projected from a reference pathway through KEGG orthologs, so not all of it need apply to this organism.
Class: Cellular Processes > Cell motility

## Interactions and regulation (reference wiring, genes placed by orthology)
ACE4RL_03470 [cheA]/ACE4RL_05785 [cheA] activates ACE4RL_03465 [cheY] group (ACE4RL_03465 [cheY], ACE4RL_03515 [cheY], ACE4RL_05605 [cheY], ACE4RL_05790 [cheY], ACE4RL_16935 [cheY]) and ACE4RL_03510 [cheB]/ACE4RL_05760 [cheB] by phosphorylation.
ACE4RL_03510 [cheB]/ACE4RL_05760 [cheB] activates and inhibits ACE4RL_02950 [mcp] group (ACE4RL_02950 [mcp], ACE4RL_03520 [mcp], ACE4RL_03525 [mcp], ACE4RL_03540 [mcp], ACE4RL_03555 [mcp], ACE4RL_05775 [mcp], ACE4RL_14765 [mcp]) by demethylation.
ACE4RL_02950 [mcp] group activates the complex of ACE4RL_03475 [cheW] group (ACE4RL_03475 [cheW], ACE4RL_05770 [cheW], ACE4RL_05780 [cheW], ACE4RL_10175 [cheW]) + ACE4RL_03470 [cheA]/ACE4RL_05785 [cheA].
ACE4RL_03465 [cheY] group acts indirectly on the complex of fliN/ACE4RL_11355 [fliN] + fliM + fliG.
The complex of fliN/ACE4RL_11355 [fliN] + fliM + fliG acts indirectly on the complex of motA + ACE4RL_08485 [motB].
ACE4RL_03495 [cheD] activates ACE4RL_02950 [mcp] group.
ACE4RL_03505 [cheR]/ACE4RL_05765 [cheR] activates and inhibits ACE4RL_02950 [mcp] group by methylation.
fliN/ACE4RL_11355 [fliN] inhibits ACE4RL_03465 [cheY] group by dephosphorylation.
D-Ribose activates ACE4RL_06820 [rbsB]/ACE4RL_15715 [rbsB].

## Genes
ACE4RL_02950: methyl-accepting chemotaxis protein [K03406]
ACE4RL_03520: methyl-accepting chemotaxis protein [K03406]
ACE4RL_03525: methyl-accepting chemotaxis protein [K03406]
ACE4RL_03540: PAS domain-containing methyl-accepting chemotaxis protein [K03406]
ACE4RL_03555: protoglobin domain-containing protein [K03406]
ACE4RL_05775: methyl-accepting chemotaxis protein [K03406]
ACE4RL_14765: methyl-accepting chemotaxis protein [K03406]
ACE4RL_06820: ABC transporter substrate-binding protein [K10439]
ACE4RL_15715: substrate-binding domain-containing protein [K10439]
ACE4RL_03470: chemotaxis protein CheW [K03407; EC 2.7.13.3]
ACE4RL_05785: chemotaxis protein CheA [K03407; EC 2.7.13.3]
ACE4RL_03475: chemotaxis protein CheW [K03408]
ACE4RL_05770: chemotaxis protein CheW [K03408]
ACE4RL_05780: chemotaxis protein CheW [K03408]
ACE4RL_10175: chemotaxis protein CheW [K03408]
ACE4RL_03465: response regulator [K03413]
ACE4RL_03515: response regulator [K03413]
ACE4RL_05605: PleD family two-component system response regulator [K03413]
ACE4RL_05790: response regulator [K03413]
ACE4RL_16935: response regulator [K03413]
ACE4RL_03510: chemotaxis response regulator protein-glutamate methylesterase [K03412; EC 3.1.1.61, 3.5.1.44]
ACE4RL_05760: chemotaxis response regulator protein-glutamate methylesterase [K03412; EC 3.1.1.61, 3.5.1.44]
ACE4RL_03495: chemotaxis protein CheD [K03411; EC 3.5.1.44]
ACE4RL_03505: CheR family methyltransferase [K00575; EC 2.1.1.80]
ACE4RL_05765: CheR family methyltransferase [K00575; EC 2.1.1.80]
fliG (ACE4RL_05685): (GenBank) flagellar motor switch protein FliG [K02410]
fliM (ACE4RL_09830): (GenBank) flagellar motor switch protein FliM [K02416]
fliN (ACE4RL_05675): (GenBank) flagellar motor switch protein FliN [K02417]
ACE4RL_11355: FliM/FliN family flagellar motor switch protein [K02417]
motA (ACE4RL_08480): (GenBank) flagellar motor stator protein MotA [K02556]
ACE4RL_08485: flagellar motor protein MotB [K02557]
